A KEGG organism pathway
Organism: Hylobates moloch (silvery gibbon) (Eukaryotes > Animals > Mammals > Primates)
Projected from a reference pathway through KEGG orthologs, so not all of it need apply to this organism.

Interactions and regulation (reference wiring, genes placed by orthology):
  Triiodothyronine indirectly inhibits PRKAA1 group (PRKAA1, PRKAA2, PRKAB2, PRKAB1, PRKAG1, PRKAG3, PRKAG2).
  PRKAA1 group indirectly inhibits L-Noradrenaline.
  L-Noradrenaline activates ADRB3.
  ADRB3 activates 116463273 [GNAS] group (116463273 [GNAS], 116463274 [GNAS], 116463360 [GNAS], 116463361 [GNAS], 116812065 [GNAS]).
  116463273 [GNAS] group activates ADCY1 group (ADCY1, ADCY2, ADCY3, ADCY4, ADCY5, ADCY6, ADCY7, ADCY8, ADCY9, ADCY10).
  ADCY1 group activates 3',5'-Cyclic AMP.
  3',5'-Cyclic AMP activates PRKACG/PRKACB/PRKACA.
  PRKACG/PRKACB/PRKACA activates PLIN1, LIPE, CREB1 group (CREB1, CREB3L4, CREB3, CREB3L1, CREB3L3, CREB3L2, CREB5), KDM3B/KDM3A and MAP3K5 by phosphorylation.
  MAP3K5 activates MAP2K3 by phosphorylation.
  MAP2K3 activates MAPK12 group (MAPK12, MAPK11, MAPK14, MAPK13) by phosphorylation.
  MAPK12 group activates PPARGC1A and ATF2 by phosphorylation.
  PPARGC1A induces expression of UCP1.
  ATF2 induces expression of PPARGC1A, FGF21, ZNF516 and UCP1.
  ZNF516 binds KDM1A.
  KDM3B/KDM3A binds SMARCA2 group (SMARCA2, SMARCA4, SMARCB1, SMARCC1, SMARCC2, SMARCD2, SMARCD1, SMARCD3, SMARCE1, ACTG1, ACTB, ACTL6A, ARID1B, ARID1A, DPF1, DPF3, 116463842 [ACTL6B], 116463871 [ACTL6B]) and PPARG.
  KDM3B/KDM3A induces expression of UCP1.
  SMARCA2 group binds PPARG.
  CREB1 group induces expression of ZNF516 and UCP1.
  PLIN1 acts indirectly on LIPE.
  Anandamide activates CNR1.
  CNR1 inhibits ADCY1 group.
  2-Arachidonoylglycerol activates CNR1.
  PRDM16 binds ZNF516 and KDM1A.
  Nicotine indirectly inhibits PRKAA1 group.
  Estradiol-17beta indirectly inhibits PRKAA1 group.
  GCG indirectly inhibits PRKAA1 group.
  BMP8A indirectly inhibits PRKAA1 group.
  Fatty acid activates UCP1.
  FGF21 activates FGFR1.
  FGFR1 activates FRS2.
  FRS2 activates GRB2.
  GRB2 activates SOS1/SOS2.
  SOS1/SOS2 activates HRAS/KRAS/NRAS.
  HRAS/KRAS/NRAS indirectly activates RPS6KA2 group (RPS6KA2, RPS6KA3, RPS6KA6, RPS6KA1).
  RPS6KA2 group inhibits TSC1/TSC2 by phosphorylation.
  TSC1/TSC2 inhibits RHEB.
  RHEB activates RPTOR, MTOR and MLST8.
  MTOR binds MLST8.
  MTOR activates RPS6KB2/RPS6KB1 by phosphorylation.
  RPS6KB2/RPS6KB1 activates RPS6/116478549 [RP-S6e] by phosphorylation.
  RPS6/116478549 [RP-S6e] induces expression of UCP1 and FGF21.
  RPTOR binds MTOR.
  KLB binds FGFR1.
  NPR1 activates 3',5'-Cyclic GMP.
  3',5'-Cyclic GMP activates PRKG1/PRKG2.
  PRKG1/PRKG2 activates PLIN1, LIPE and MAPK12 group by phosphorylation.
  AKT1S1 inhibits RPTOR and MTOR.

Genes:
  SDHA (116456796): succinate dehydrogenase [ubiquinone] flavoprotein subunit, mitochondrial [K00234; EC 1.3.5.1]
  116464049: LOW QUALITY PROTEIN: succinate dehydrogenase [ubiquinone] iron-sulfur subunit, mitochondrial [K00235; EC 1.3.5.1]
  SDHB (116812984): succinate dehydrogenase [ubiquinone] iron-sulfur subunit, mitochondrial [K00235; EC 1.3.5.1]
  SDHC (116473332): succinate dehydrogenase cytochrome b560 subunit, mitochondrial isoform X1 [K00236]
  SDHD (116476941): succinate dehydrogenase [ubiquinone] cytochrome b small subunit, mitochondrial isoform X1 [K00237]
  116814392: succinate dehydrogenase (ubiquinone) membrane anchor subunit [K00237]
  116478821: cytochrome b-c1 complex subunit Rieske, mitochondrial [K00411; EC 7.1.1.8]
  116813689: ubiquinol-cytochrome c reductase cytochrome c1 subunit [K00413]
  116473447: ubiquinol-cytochrome c reductase core subunit 1 [K00414]
  116471120: ubiquinol-cytochrome c reductase core subunit 2 [K00415]
  116473111: ubiquinol-cytochrome c reductase subunit 6 [K00416]
  116480828: ubiquinol-cytochrome c reductase subunit 6 [K00416]
  116457103: ubiquinol-cytochrome c reductase subunit 7 [K00417]
  116471795: ubiquinol-cytochrome c reductase subunit 7 [K00417]
  116813443: ubiquinol-cytochrome c reductase subunit 7 [K00417]
  116470828: ubiquinol-cytochrome c reductase subunit 8 [K00418]
  116480043: ubiquinol-cytochrome c reductase subunit 8 [K00418]
  116459021: ubiquinol-cytochrome c reductase subunit 9 [K00419]
  116811705: ubiquinol-cytochrome c reductase subunit 9 [K00419]
  116478869: ubiquinol-cytochrome c reductase subunit 10 [K00420]
  116484013: ubiquinol-cytochrome c reductase subunit 10 [K00420]
  116484546: ubiquinol-cytochrome c reductase subunit 10 [K00420]
  MGLL (116466809): monoglyceride lipase isoform X1 [K01054; EC 3.1.1.23]
  ACSL1 (116466072): long-chain-fatty-acid--CoA ligase 1 isoform X3 [K01897; EC 6.2.1.3]
  ACSL6 (116470848): long-chain-fatty-acid--CoA ligase 6 isoform X1 [K01897; EC 6.2.1.3]
  ACSL5 (116483662): long-chain-fatty-acid--CoA ligase 5 isoform X1 [K01897; EC 6.2.1.3]
  ACSL3 (116810239): fatty acid CoA ligase Acsl3 [K01897; EC 6.2.1.3]
  ACSL4 (116811151): long-chain-fatty-acid--CoA ligase 4 [K01897; EC 6.2.1.3]
  116810171: F-type H+-transporting ATPase subunit a [K02126]
  116810507: F-type H+-transporting ATPase subunit a [K02126]
  ATP5PB (116469616): ATP synthase F(0) complex subunit B1, mitochondrial [K02127]
  116809726: F-type H+-transporting ATPase subunit b [K02127]
  116467551: F-type H+-transporting ATPase subunit c [K02128]
  116468490: F-type H+-transporting ATPase subunit c [K02128]
  ATP5MC1 (116474681): ATP synthase F(0) complex subunit C1, mitochondrial [K02128]
  116479340: F-type H+-transporting ATPase subunit c [K02128]
  ATP5MC2 (116480990): LOW QUALITY PROTEIN: ATP synthase F(0) complex subunit C2, mitochondrial [K02128]
  ATP5MC3 (116810638): ATP synthase F(0) complex subunit C3, mitochondrial [K02128]
  116811267: F-type H+-transporting ATPase subunit c [K02128]
  ATP5ME (116456647): F-type H+-transporting ATPase subunit e [K02129]
  116472571: F-type H+-transporting ATPase subunit f [K02130]
  116474193: F-type H+-transporting ATPase subunit f [K02130]
  ATP5MF (116810902): F-type H+-transporting ATPase subunit f [K02130]
  ATP5PF (116482164): ATP synthase-coupling factor 6, mitochondrial isoform X1 [K02131]
  ATP5F1A (116468579): ATP synthase subunit alpha, mitochondrial [K02132]
  ATP5F1B (116480897): ATP synthase subunit beta, mitochondrial [K02133; EC 7.1.2.2]
  ATP5F1D (116483820): ATP synthase subunit delta, mitochondrial [K02134]
  116463284: F-type H+-transporting ATPase subunit epsilon [K02135]
  116463374: F-type H+-transporting ATPase subunit epsilon [K02135]
  116466389: F-type H+-transporting ATPase subunit epsilon [K02135]
  ATP5F1C (116468460): ATP synthase subunit gamma, mitochondrial isoform X1 [K02136]
  ATP5PO (116482310): ATP synthase subunit O, mitochondrial [K02137]
  ATP5PD (116483666): ATP synthase subunit d, mitochondrial [K02138]
  116456656: F-type H+-transporting ATPase subunit g [K02140]
  ATP5MGL (116459483): F-type H+-transporting ATPase subunit g [K02140]
  116468405: F-type H+-transporting ATPase subunit g [K02140]
  116471607: F-type H+-transporting ATPase subunit g [K02140]
  ATP5MG (116477011): F-type H+-transporting ATPase subunit g [K02140]
  116458532: protoheme IX farnesyltransferase, mitochondrial isoform X1 [K02257; EC 2.5.1.141]
  116474370: cytochrome c oxidase assembly protein subunit 11 [K02258]
  COX15 (116485167): cytochrome c oxidase assembly protein COX15 homolog isoform X1 [K02259; EC 1.17.99.9]
  116466900: cytochrome c oxidase assembly protein subunit 17 [K02260]
  116461312: cytochrome c oxidase subunit 4 [K02263]
  116470741: cytochrome c oxidase subunit 4 [K02263]
  116467991: cytochrome c oxidase subunit 5a [K02264]
  116481919: cytochrome c oxidase subunit 5a [K02264]
  116456926: cytochrome c oxidase subunit 5b [K02265]
  116466323: cytochrome c oxidase subunit 5b [K02265]
  116482986: cytochrome c oxidase subunit 5b [K02265]
  116471196: cytochrome c oxidase subunit 6a [K02266]
  116477827: cytochrome c oxidase subunit 6a [K02266]
  116478914: cytochrome c oxidase subunit 6b [K02267]
  116479218: cytochrome c oxidase subunit 6b [K02267]
  116813467: cytochrome c oxidase subunit 6c [K02268]
  116468858: cytochrome c oxidase subunit 7a [K02270]
  116478944: cytochrome c oxidase subunit 7a [K02270]
  COX7A2L (116483639): cytochrome c oxidase subunit 7a [K02270]
  116456710: cytochrome c oxidase subunit 7b [K02271]
  116458524: cytochrome c oxidase subunit 7b [K02271]
  116460740: cytochrome c oxidase subunit 7b [K02271]
  116811106: cytochrome c oxidase subunit 7b [K02271]
  116812505: cytochrome c oxidase subunit 7b [K02271]
  116812582: cytochrome c oxidase subunit 7b [K02271]
  116457035: cytochrome c oxidase subunit 7c [K02272]
  116457630: cytochrome c oxidase subunit 7c [K02272]
  116466514: cytochrome c oxidase subunit 7c [K02272]
  116471025: cytochrome c oxidase subunit 7c [K02272]
  116484067: cytochrome c oxidase subunit 7c [K02272]
  116468931: cytochrome c oxidase subunit 8 [K02273]
  116485090: cytochrome c oxidase subunit 8 [K02273]
  HRAS (116466571): GTPase HRas isoform X3 [K02833]
  RPS6 (116459111): small ribosomal subunit protein eS6 [K02991]
  116478549: small subunit ribosomal protein S6e [K02991]
  SOS1 (116484062): son of sevenless homolog 1 isoform X1 [K03099]
  SOS2 (116484470): son of sevenless homolog 2 isoform X1 [K03099]
  NDUFS1 (116810400): NADH-ubiquinone oxidoreductase 75 kDa subunit, mitochondrial [K03934; EC 7.1.1.2]
  NDUFS2 (116473340): NADH dehydrogenase [ubiquinone] iron-sulfur protein 2, mitochondrial isoform X1 [K03935; EC 7.1.1.2]
  NDUFS3 (116476267): NADH dehydrogenase [ubiquinone] iron-sulfur protein 3, mitochondrial [K03936; EC 7.1.1.2]
  NDUFS4 (116462285): NADH dehydrogenase [ubiquinone] iron-sulfur protein 4, mitochondrial isoform X1 [K03937]
  NDUFS5 (116472984): NADH dehydrogenase [ubiquinone] iron-sulfur protein 5 [K03938]
  116474589: NADH dehydrogenase (ubiquinone) Fe-S protein 5 [K03938]
  116479923: NADH dehydrogenase (ubiquinone) Fe-S protein 5 [K03938]
  NDUFS6 (116456788): NADH dehydrogenase [ubiquinone] iron-sulfur protein 6, mitochondrial [K03939]
  116464274: NADH dehydrogenase (ubiquinone) Fe-S protein 6 [K03939]
  116464279: NADH dehydrogenase (ubiquinone) Fe-S protein 6 [K03939]
  NDUFS7 (116484171): NADH dehydrogenase [ubiquinone] iron-sulfur protein 7, mitochondrial isoform X2 [K03940; EC 7.1.1.2]
  NDUFS8 (116469098): NADH dehydrogenase [ubiquinone] iron-sulfur protein 8, mitochondrial [K03941; EC 7.1.1.2]
  NDUFV1 (116469089): NADH dehydrogenase [ubiquinone] flavoprotein 1, mitochondrial isoform X1 [K03942; EC 7.1.1.2]
  NDUFV2 (116468740): NADH dehydrogenase [ubiquinone] flavoprotein 2, mitochondrial isoform X2 [K03943; EC 7.1.1.2]
  NDUFV3 (116481681): NADH dehydrogenase [ubiquinone] flavoprotein 3, mitochondrial isoform X1 [K03944]
  NDUFA1 (116811998): NADH dehydrogenase [ubiquinone] 1 alpha subcomplex subunit 1 [K03945]
  NDUFA2 (116471600): NADH dehydrogenase [ubiquinone] 1 alpha subcomplex subunit 2 isoform X1 [K03946]
  116812249: NADH dehydrogenase (ubiquinone) 1 alpha subcomplex subunit 2 [K03946]
  116457665: NADH dehydrogenase (ubiquinone) 1 alpha subcomplex subunit 3 [K03947]
  116471190: NADH dehydrogenase (ubiquinone) 1 alpha subcomplex subunit 3 [K03947]
  NDUFA3 (116479184): NADH dehydrogenase [ubiquinone] 1 alpha subcomplex subunit 3 [K03947]
  116468192: NADH dehydrogenase (ubiquinone) 1 alpha subcomplex subunit 4 [K03948]
  116469688: NADH dehydrogenase (ubiquinone) 1 alpha subcomplex subunit 4 [K03948]
  116469796: NADH dehydrogenase (ubiquinone) 1 alpha subcomplex subunit 4 [K03948]
  116811178: NADH dehydrogenase (ubiquinone) 1 alpha subcomplex subunit 4 [K03948]
  COXFA4 (116813617): cytochrome c oxidase subunit NDUFA4 [K03948]
  116459108: NADH dehydrogenase (ubiquinone) 1 alpha subcomplex subunit 5 [K03949]
  116466356: NADH dehydrogenase (ubiquinone) 1 alpha subcomplex subunit 5 [K03949]
  116471218: NADH dehydrogenase (ubiquinone) 1 alpha subcomplex subunit 5 [K03949]
  NDUFA5 (116814302): NADH dehydrogenase [ubiquinone] 1 alpha subcomplex subunit 5 isoform X1 [K03949]
  NDUFA6 (116458807): NADH dehydrogenase [ubiquinone] 1 alpha subcomplex subunit 6 [K03950]
  NDUFA7 (116478399): NADH dehydrogenase [ubiquinone] 1 alpha subcomplex subunit 7 [K03951]
  NDUFA8 (116475617): NADH dehydrogenase [ubiquinone] 1 alpha subcomplex subunit 8 [K03952]
  NDUFA9 (116472560): NADH dehydrogenase [ubiquinone] 1 alpha subcomplex subunit 9, mitochondrial isoform X1 [K03953]
  NDUFA10 (116814514): NADH dehydrogenase [ubiquinone] 1 alpha subcomplex subunit 10, mitochondrial isoform X3 [K03954]
  NDUFAB1 (116471141): acyl carrier protein, mitochondrial [K03955]
  116464026: NADH dehydrogenase (ubiquinone) 1 alpha subcomplex subunit 11 [K03956]
  116464030: NADH dehydrogenase (ubiquinone) 1 alpha subcomplex subunit 11 [K03956]
  116476238: NADH dehydrogenase (ubiquinone) 1 beta subcomplex subunit 1 [K03957]
  NDUFB1 (116484857): NADH dehydrogenase [ubiquinone] 1 beta subcomplex subunit 1 isoform X1 [K03957]
  NDUFB2 (116814430): NADH dehydrogenase [ubiquinone] 1 beta subcomplex subunit 2, mitochondrial isoform X1 [K03958]
  116456270: NADH dehydrogenase (ubiquinone) 1 beta subcomplex subunit 3 [K03959]
  116475658: NADH dehydrogenase (ubiquinone) 1 beta subcomplex subunit 3 [K03959]
  NDUFB4 (116466891): NADH dehydrogenase [ubiquinone] 1 beta subcomplex subunit 4 [K03960]
  116483082: NADH dehydrogenase (ubiquinone) 1 beta subcomplex subunit 4 [K03960]
  116811503: NADH dehydrogenase (ubiquinone) 1 beta subcomplex subunit 4 [K03960]
  NDUFB5 (116481268): NADH dehydrogenase [ubiquinone] 1 beta subcomplex subunit 5, mitochondrial isoform X1 [K03961]
  NDUFB6 (116458229): NADH dehydrogenase [ubiquinone] 1 beta subcomplex subunit 6 isoform X1 [K03962]
  NDUFB7 (116478601): NADH dehydrogenase [ubiquinone] 1 beta subcomplex subunit 7 [K03963]
  NDUFB8 (116485009): NADH dehydrogenase [ubiquinone] 1 beta subcomplex subunit 8, mitochondrial [K03964]
  NDUFB9 (116813580): NADH dehydrogenase [ubiquinone] 1 beta subcomplex subunit 9 isoform X1 [K03965]
  NDUFB10 (116462643): NADH dehydrogenase [ubiquinone] 1 beta subcomplex subunit 10 isoform X1 [K03966]
  NDUFC1 (116464170): NADH dehydrogenase [ubiquinone] 1 subunit C1, mitochondrial [K03967]
  NDUFC2 (116476737): NADH dehydrogenase [ubiquinone] 1 subunit C2 [K03968]
  ADRB3 (116461788): beta-3 adrenergic receptor [K04143]
  CNR1 (116469598): cannabinoid receptor 1 [K04277]
  PRKACG (116458418): LOW QUALITY PROTEIN: cAMP-dependent protein kinase catalytic subunit gamma [K04345; EC 2.7.11.11]
  PRKACB (116469844): cAMP-dependent protein kinase catalytic subunit beta isoform X1 [K04345; EC 2.7.11.11]
  PRKACA (116478588): cAMP-dependent protein kinase catalytic subunit alpha isoform X1 [K04345; EC 2.7.11.11]
  FGFR1 (116462129): fibroblast growth factor receptor 1 isoform X1 [K04362; EC 2.7.10.1]
  GRB2 (116484153): growth factor receptor-bound protein 2 [K04364]
  RPS6KA2 (116473757): ribosomal protein S6 kinase alpha-2 isoform X1 [K04373; EC 2.7.11.1]
  RPS6KA3 (116811564): ribosomal protein S6 kinase alpha-3 isoform X2 [K04373; EC 2.7.11.1]
  RPS6KA6 (116811841): ribosomal protein S6 kinase alpha-6 isoform X2 [K04373; EC 2.7.11.1]
  RPS6KA1 (116813127): ribosomal protein S6 kinase alpha-1 isoform X1 [K04373; EC 2.7.11.1]
  MAP3K5 (116472781): mitogen-activated protein kinase kinase kinase 5 isoform X1 [K04426; EC 2.7.11.25]
  MAP2K3 (116483006): dual specificity mitogen-activated protein kinase kinase 3 isoform X1 [K04432; EC 2.7.12.2]
  MAPK12 (116458518): mitogen-activated protein kinase 12 isoform X2 [K04441; EC 2.7.11.24]
  MAPK11 (116458519): mitogen-activated protein kinase 11 isoform X1 [K04441; EC 2.7.11.24]
  MAPK14 (116459642): mitogen-activated protein kinase 14 isoform X1 [K04441; EC 2.7.11.24]
  MAPK13 (116459649): mitogen-activated protein kinase 13 [K04441; EC 2.7.11.24]
  ATF2 (116810639): cyclic AMP-dependent transcription factor ATF-2 [K04450]
  116463273: guanine nucleotide-binding protein G(s) subunit alpha isoforms XLas isoform X1 [K04632]
  116463274: neuroendocrine secretory protein 55 [K04632]
  116463360: guanine nucleotide-binding protein G(s) subunit alpha isoforms XLas isoform X1 [K04632]
  116463361: neuroendocrine secretory protein 55 [K04632]
  116812065: guanine nucleotide-binding protein G(s) subunit alpha [K04632]
  RPS6KB2 (116469076): ribosomal protein S6 kinase beta-2 isoform X1 [K04688; EC 2.7.11.1]
  RPS6KB1 (116474442): ribosomal protein S6 kinase beta-1 isoform X1 [K04688; EC 2.7.11.1]
  GCG (116810741): pro-glucagon [K05259]
  ACTG1 (116483336): actin, cytoplasmic 2 [K05692]
  ACTB (116810841): actin, cytoplasmic 1 [K05692]
  CREB1 (116810385): cyclic AMP-responsive element-binding protein 1 isoform X3 [K05870]
  LIPE (116480602): hormone-sensitive lipase isoform X1 [K07188; EC 3.1.1.79]
  PRKAA1 (116456560): 5'-AMP-activated protein kinase catalytic subunit alpha-1 isoform X1 [K07198; EC 2.7.11.31]
  PRKAA2 (116458112): 5'-AMP-activated protein kinase catalytic subunit alpha-2 isoform X1 [K07198; EC 2.7.11.31]
  PRKAB2 (116468021): 5'-AMP-activated protein kinase subunit beta-2 isoform X1 [K07199]
  PRKAB1 (116477841): 5'-AMP-activated protein kinase subunit beta-1 [K07199]
  PRKAG1 (116461671): 5'-AMP-activated protein kinase subunit gamma-1 [K07200]
  PRKAG3 (116810283): 5'-AMP-activated protein kinase subunit gamma-3 [K07200]
  PRKAG2 (116814555): 5'-AMP-activated protein kinase subunit gamma-2 isoform X1 [K07200]
  PPARGC1A (116456631): peroxisome proliferator-activated receptor gamma coactivator 1-alpha isoform X1 [K07202]
  MTOR (116812918): serine/threonine-protein kinase mTOR isoform X1 [K07203; EC 2.7.11.1]
  RPTOR (116483190): regulatory-associated protein of mTOR [K07204]
  TSC1 (116475805): hamartin isoform X1 [K07206]
  TSC2 (116462653): tuberin isoform X1 [K07207]
  RHEB (116814554): GTP-binding protein Rheb [K07208]
  PRKG1 (116458051): cGMP-dependent protein kinase 1 isoform X3 [K07376; EC 2.7.11.12]
  KRAS (116472788): GTPase KRas isoform X1 [K07827]
  NRAS (116469568): GTPase NRas [K07828]
  ADCY1 (116812469): adenylate cyclase type 1 [K08041; EC 4.6.1.1]
  ADCY2 (116457100): LOW QUALITY PROTEIN: adenylate cyclase type 2 [K08042; EC 4.6.1.1]
  ADCY3 (116480405): adenylate cyclase type 3 isoform X1 [K08043; EC 4.6.1.1]
  ADCY4 (116484980): adenylate cyclase type 4 isoform X1 [K08044; EC 4.6.1.1]
  ADCY5 (116466852): adenylate cyclase type 5 [K08045; EC 4.6.1.1]
  ADCY6 (116461805): adenylate cyclase type 6 [K08046; EC 4.6.1.1]
  ADCY7 (116471246): adenylate cyclase type 7 isoform X1 [K08047; EC 4.6.1.1]
  ADCY8 (116813595): adenylate cyclase type 8 isoform X1 [K08048; EC 4.6.1.1]
  ADCY9 (116462297): adenylate cyclase type 9 isoform X2 [K08049; EC 4.6.1.1]
  MLST8 (116462500): target of rapamycin complex subunit LST8 isoform X1 [K08266]
  PPARG (116466751): peroxisome proliferator-activated receptor gamma isoform X1 [K08530]
  CPT1A (116469106): carnitine O-palmitoyltransferase 1, liver isoform isoform X1 [K08765; EC 2.3.1.21]
  CPT2 (116457918): carnitine O-palmitoyltransferase 2, mitochondrial [K08766; EC 2.3.1.21]
  PLIN1 (116481800): perilipin-1 [K08768]
  UCP1 (116464311): mitochondrial brown fat uncoupling protein 1 [K08769]
  NDUFAF3 (116473490): NADH dehydrogenase [ubiquinone] 1 alpha subcomplex assembly factor 3 [K09008]
  CREB5 (116812715): cyclic AMP-responsive element-binding protein 5 isoform X5 [K09047]
  CREB3L4 (116469376): cyclic AMP-responsive element-binding protein 3-like protein 4 isoform X1 [K09048]
  CREB3 (116475074): cyclic AMP-responsive element-binding protein 3 [K09048]
  CREB3L1 (116476303): cyclic AMP-responsive element-binding protein 3-like protein 1 [K09048]
  CREB3L3 (116483538): cyclic AMP-responsive element-binding protein 3-like protein 3 isoform X1 [K09048]
  CREB3L2 (116814406): cyclic AMP-responsive element-binding protein 3-like protein 2 [K09048]
  ADCY10 (116473278): adenylate cyclase type 10 isoform X4 [K11265; EC 4.6.1.1]
  ACTL6A (116481265): actin-like protein 6A isoform X1 [K11340]
  116476180: NADH dehydrogenase (ubiquinone) 1 beta subcomplex subunit 11 [K11351]
  NDUFB11 (116811635): NADH dehydrogenase [ubiquinone] 1 beta subcomplex subunit 11, mitochondrial [K11351]
  NDUFA12 (116479108): NADH dehydrogenase [ubiquinone] 1 alpha subcomplex subunit 12 isoform X1 [K11352]
  NDUFA13 (116478746): NADH dehydrogenase [ubiquinone] 1 alpha subcomplex subunit 13 isoform X1 [K11353]
  SIRT6 (116483543): NAD-dependent protein deacylase sirtuin-6 isoform X3 [K11416; EC 2.3.1.286]
  KDM1A (116813055): lysine-specific histone demethylase 1A isoform X1 [K11450; EC 1.14.99.66]
  SMARCA2 (116458872): SWI/SNF-related matrix-associated actin-dependent regulator of chromatin subfamily A member 2/4 [K11647; EC 5.6.2.-]
  SMARCA4 (116478467): SWI/SNF-related matrix-associated actin-dependent regulator of chromatin subfamily A member 2/4 [K11647; EC 5.6.2.-]
  SMARCB1 (116459162): SWI/SNF-related matrix-associated actin-dependent regulator of chromatin subfamily B member 1 isoform X1 [K11648]
  SMARCC1 (116473526): SWI/SNF-related matrix-associated actin-dependent regulator of chromatin subfamily C [K11649]
  SMARCC2 (116480920): SWI/SNF-related matrix-associated actin-dependent regulator of chromatin subfamily C [K11649]
  SMARCD2 (116458737): SWI/SNF-related matrix-associated actin-dependent regulator of chromatin subfamily D [K11650]
  SMARCD1 (116461862): SWI/SNF-related matrix-associated actin-dependent regulator of chromatin subfamily D [K11650]
  SMARCD3 (116814549): SWI/SNF-related matrix-associated actin-dependent regulator of chromatin subfamily D [K11650]
  SMARCE1 (116474789): SWI/SNF-related matrix-associated actin-dependent regulator of chromatin subfamily E member 1 [K11651]
  116463842: actin-like protein 6B [K11652]
  116463871: actin-like protein 6B [K11652]
  ARID1B (116473305): AT-rich interactive domain-containing protein 1 [K11653]
  ARID1A (116813128): AT-rich interactive domain-containing protein 1 [K11653]
  NPR1 (116469384): atrial natriuretic peptide receptor 1 isoform X1 [K12323; EC 4.6.1.2]
  NPPA (116812933): natriuretic peptides A [K12334]
  NPPB (116812934): natriuretic peptide B [K12335]
  FRS2 (116478996): fibroblast growth factor receptor substrate 2 [K12461]
  SLC25A20 (116473496): mitochondrial carnitine/acylcarnitine carrier protein isoform X1 [K15109]
  KDM3B (116471554): lysine-specific demethylase 3B isoform X2 [K15601; EC 1.14.11.65]
  KDM3A (116483247): lysine-specific demethylase 3A isoform X4 [K15601; EC 1.14.11.65]
  AKT1S1 (116478173): proline-rich AKT1 substrate 1 isoform X2 [K16184]
  BMP8A (116472988): bone morphogenetic protein 8A [K16622]
  PNPLA2 (116466598): patatin-like phospholipase domain-containing protein 2 [K16816; EC 3.1.1.3]
  116467060: cytochrome c oxidase assembly protein COX18, mitochondrial [K17797]
  116479248: NADH dehydrogenase [ubiquinone] 1 alpha subcomplex assembly factor 1 [K18159]
  NDUFAF2 (116462703): NADH dehydrogenase [ubiquinone] 1 alpha subcomplex assembly factor 2 [K18160]
  NDUFAF4 (116469873): NADH dehydrogenase [ubiquinone] 1 alpha subcomplex assembly factor 4 [K18161]
  116809632: NADH dehydrogenase [ubiquinone] 1 alpha subcomplex assembly factor 4 [K18161]
  NDUFAF5 (116460879): NADH dehydrogenase [ubiquinone] 1 alpha subcomplex assembly factor 5 [K18162; EC 2.1.1.-]
  NDUFAF6 (116813433): NADH dehydrogenase [ubiquinone] 1 alpha subcomplex assembly factor 6 [K18163]
  NDUFAF7 (116483861): NADH dehydrogenase [ubiquinone] 1 alpha subcomplex assembly factor 7 [K18164]
  116459235: cytochrome c oxidase assembly factor 1 [K18173]
  116812506: cytochrome c oxidase assembly factor 1 [K18173]
  116474888: cytochrome c oxidase assembly factor 3, animal type [K18175]
  116470306: cytochrome c oxidase assembly factor 4 [K18177]
  116476668: cytochrome c oxidase assembly factor 4 [K18177]
  116478088: cytochrome c oxidase assembly factor 4 [K18177]
  116468361: cytochrome c oxidase assembly factor 5 [K18178]
  116484052: cytochrome c oxidase assembly factor 5 [K18178]
  116458032: cytochrome c oxidase assembly factor 6 [K18179]
  116457721: cytochrome c oxidase assembly factor 7 [K18180]
  116456346: cytochrome c oxidase assembly protein subunit 16 [K18182]
  116478797: cytochrome c oxidase assembly protein subunit 16 [K18182]
  116462954: cytochrome c oxidase assembly protein subunit 19 [K18183]
  116457767: cytochrome c oxidase assembly protein subunit 20 [K18184]
  PRKG2 (116466333): cGMP-dependent protein kinase 2 [K19477; EC 2.7.11.12]
  CPT1B (116458992): carnitine O-palmitoyltransferase 1, muscle isoform [K19523; EC 2.3.1.21]
  CPT1C (116478189): carnitine O-palmitoyltransferase 1, brain isoform [K19524; EC 2.3.1.21]
  DPF1 (116480754): zinc finger protein neuro-d4/cer-d4 [K22198]
  DPF3 (116484485): zinc finger protein neuro-d4/cer-d4 [K22198]
  KLB (116456573): beta-klotho [K22404]
  PRDM16 (116812816): histone-lysine N-methyltransferase PRDM16 [K22410; EC 2.1.1.367]
  ZNF516 (116468459): zinc finger protein 516 [K22411]
  FGF21 (116479726): fibroblast growth factor 21 [K22429]
  NDUFAF8 (116484157): NADH dehydrogenase [ubiquinone] 1 alpha subcomplex assembly factor 8 [K24726]

This pathway is Thermogenesis - Hylobates moloch (silvery gibbon).
KEGG pathway hmh04714
Class: Organismal Systems > Environmental adaptation
